Starch and sucrose metabolism in Thaumasiovibrio occultus C4II189
Subsystem of EMBL GEMs Thaumasiovibrio occultus C4II189, a genome-scale metabolic model of Thaumasiovibrio occultus C4II189. It holds 3 reactions and 2 genes.
The model file names no subsystems; reactions are grouped by the subsystem or pathway that their identifiers have in BiGG, VMH, KEGG or MetaCyc, so a group may be only a fragment of its pathway.

1. Beta-glucoside kinase (BGLK)
   ATP + H2O + Cellobiose => ADP + D-Glucose 6-phosphate + D-Glucose + H+  (cytosol)
   Genes: WP_086938541.1

2. Beta-fructofuranosidase (FFSD1r)
   H2O + Alpha,alpha'-Trehalose 6-phosphate => D-Fructose + D-Glucose 6-phosphate  (cytosol)
   Genes: WP_086939463.1

3. Maltose 6  phosphate glucosidase (MAL6PG), EC 3.2.1.122
   H2O + Maltose 6'-phosphate => D-Glucose 6-phosphate + D-Glucose  (cytosol)
   Genes: WP_086939463.1

Genes: WP_086938541.1, WP_086939463.1